# CHPT1
Organism: Homo sapiens
Evidence: text mining, prediction, high-throughput screens or automatic expansion of pathway diagrams; not curated as such by hand
Identifier: Q8WUD6
Protein name: Cholinephosphotransferase 1

Text-mined or predicted regulation:
1. E2F4 (Transcription factor E2F4) regulates transcription of CHPT1 [HTRIdb, PAZAR, DoRothEA confidence D; PMID 17531812]
2. Transcription factors without a cited paper, each regulates transcription of CHPT1: ARID2, HNF4G, KMT2A, RARA [ReMap, DoRothEA confidence D]; CEBPA [HOCOMOCO, JASPAR, PAZAR, DoRothEA confidence C]; CEBPB [ENCODE-proximal]; CEBPD [HOCOMOCO, ReMap, DoRothEA confidence C]; E2F1, FOS, FOXA1, GATA2, GATA3, HNF4A, MITF, SPI1, STAT1, TFAP2C [PAZAR, DoRothEA confidence D]; ESR2 [HOCOMOCO, JASPAR, ReMap, DoRothEA confidence C]